Fatty acid biosynthesis in Neisseria gonorrhoeae FA 1090

Class: Lipid metabolism. Proteins placed by automatic annotation (unreviewed entries).

Member: enoyl-[acyl-carrier-protein] reductase (NADH) (EC 1.3.1.9). Genes: NGO_1666 (Q5F696)
  a 2,3-saturated acyl-[ACP] + NAD(+) = a (2E)-enoyl-[ACP] + NADH + H(+) [RHEA:10240]
Member: 3-oxoacyl-[acyl-carrier-protein] reductase (EC 1.1.1.100). Genes: fabG (NGO_2163, Q5F4Y0)
  a (3R)-hydroxyacyl-[ACP] + NADP(+) = a 3-oxoacyl-[ACP] + NADPH + H(+) [RHEA:17397]
Member: beta-ketoacyl-[acyl-carrier-protein] synthase I (EC 2.3.1.41); beta-ketoacyl-[acyl-carrier-protein] synthase II (EC 2.3.1.179). Genes: NGO_1763 (Q5F603)
  a fatty acyl-[ACP] + malonyl-[ACP] + H(+) = a 3-oxoacyl-[ACP] + holo-[ACP] + CO2 [RHEA:22836]
  (9Z)-hexadecenoyl-[ACP] + malonyl-[ACP] + H(+) = 3-oxo-(11Z)-octadecenoyl-[ACP] + holo-[ACP] + CO2 [RHEA:55040]
Other members. Genes: NGO_0045 (Q5FAH5)
